One subsystem of 10089 (GEMsforTrophicLevels), a genome-scale metabolic model of Mus caroli: 524 reactions and 75 genes (part 1 of 4).

reaction | equation | compartment | EC | gene rule | PMID
Transport into the Mitochondria (Carnitine) | ocosatetraenoylcarnitine [cytosol] <-> ocosatetraenoylcarnitine [mitochondria] | several | - | Slc25a20 [MGP_CAROLIEiJ_G0032701] | -
Aldehyde Dehydrogenase (Pristanal, NAD) | H2O + NAD+ + 2(S)-pristanal -> 2 H+ + NADH + pristanic acid | cytosol | - | Aldh3a2 [MGP_CAROLIEiJ_G0016473] | 11591435, 8528251
Fatty-Acid- Coenzyme A Ligase | ATP + CoA + pristanic acid -> AMP + PPi + Pristanoyl Coenzyme A | cytosol | 6.2.1.3 | Slc27a2 [MGP_CAROLIEiJ_G0024238] | 11591435
RE3079 | ATP + CoA + pristanic acid <-> AMP + PPi + (2R)-pristanoyl-CoA | cytosol | 1.14.13.30 | - | 11356164
Transport into the Mitochondria (Carnitine) | eicosanoylcarnitine [cytosol] <-> eicosanoylcarnitine [mitochondria] | several | - | Slc25a20 [MGP_CAROLIEiJ_G0032701] | -
C160 Transport into the Mitochondria | L-palmitoylcarnitine [cytosol] <-> L-palmitoylcarnitine [mitochondria] | several | - | Slc25a20 [MGP_CAROLIEiJ_G0032701] | 14598172
C161 Transport into the Mitochondria | palmitoleoyl-carnitine [cytosol] <-> palmitoleoyl-carnitine [mitochondria] | several | 2.3.1.21 | Slc25a20 [MGP_CAROLIEiJ_G0032701] | -
C180 Transport into the Mitochondria | stearoylcarnitine [cytosol] <-> stearoylcarnitine [mitochondria] | several | - | Slc25a20 [MGP_CAROLIEiJ_G0032701] | 14598172
Arachidonic Acid Transport into the Mitochondria | arachidonyl-carnitine [cytosol] <-> arachidonyl-carnitine [mitochondria] | several | - | Slc25a20 [MGP_CAROLIEiJ_G0032701] | 14598172
C226 Transport into the Mitochondria | docosahexaenoylcarnitine [cytosol] <-> docosahexaenoylcarnitine [mitochondria] | several | - | - | 14598172
Transport into the Mitochondria (Carnitine) | (7Z,10Z,13Z,16Z,19Z)-docosapentaenoylcarnitine [cytosol] <-> (7Z,10Z,13Z,16Z,19Z)-docosapentaenoylcarnitine [mitochondria] | several | - | Slc25a20 [MGP_CAROLIEiJ_G0032701] | -
Transport into the Mitochondria (Carnitine) | (4Z,7Z,10Z,13Z,16Z)-docosapentaenoylcarnitine [cytosol] <-> (4Z,7Z,10Z,13Z,16Z)-docosapentaenoylcarnitine [mitochondria] | several | 3.5.4.12 | Slc25a20 [MGP_CAROLIEiJ_G0032701] | -
Transport into the Mitochondria (Carnitine) | eicosatrienoylcarnitine [cytosol] <-> eicosatrienoylcarnitine [mitochondria] | several | - | Slc25a20 [MGP_CAROLIEiJ_G0032701] | -
Transport of 2, 6 Dimethylheptanoyl Carnitine, Mitochondrial | 2,6-dimethylheptanoyl-carnitine [cytosol] <-> 2,6-dimethylheptanoyl-carnitine [mitochondria] | several | 2.5.1.1 | - | -
4, 8 Dimethylnonanoyl Carnitine Transport, Mitochondrial | 4,8-dimethylnonanoylcarnitine [cytosol] <-> 4,8-dimethylnonanoylcarnitine [mitochondria] | several | 2.3.1.21 | - | 9299016, 9819701
Transport of 8Z,11Z,14Z,17Z-Eicosatetraenoylcarnitine, Mitochondrial | (8Z,11Z,14Z,17Z)-eicosatetraenoylcarnitine [cytosol] <-> (8Z,11Z,14Z,17Z)-eicosatetraenoylcarnitine [mitochondria] | several | - | Slc25a20 [MGP_CAROLIEiJ_G0032701] | -
Fatty-Acyl-Acp Hydrolase | H2O + Cis-Tetradec-7-Enoyl-[Acyl-Carrier Protein] (N-C14:1) <-> (9E)-tetradecenoic acid + [ACP] + H+ | cytosol | 3.1.2.14 | Olah [MGP_CAROLIEiJ_G0023135] | 9159116
Fatty-Acyl-Acp Hydrolase | H2O + Cis-Hexadec-9-Enoyl-[Acyl-Carrier Protein] (N-C16:1) <-> [ACP] + H+ + palmitolate | cytosol | 3.1.2.14 | Olah [MGP_CAROLIEiJ_G0023135] | 9159116
Fatty-Acyl-Acp Hydrolase | H2O + Octadecanoyl-ACP (N-C18:0ACP) <-> [ACP] + H+ + stearate | cytosol | 3.1.2.14 | Olah [MGP_CAROLIEiJ_G0023135] | 9159116
Fatty-Acyl-Acp Hydrolase | H2O + Cis-Octadec-11-Enoyl-[Acyl-Carrier Protein] (N-C18:1) <-> [ACP] + H+ + oleate | cytosol | 3.1.2.14 | Olah [MGP_CAROLIEiJ_G0023135] | 9159116
Fatty-Acyl-Acp Hydrolase | H2O + Linoleic Acid ACP (All Cis) <-> [ACP] + H+ + linoleate | cytosol | 3.1.2.14 | - | 9159116
Fatty-Acyl-Acp Hydrolase | H2O + Linoelaidic Acid ACP (All Trans) <-> (6Z,9Z)-octadecadienoic acid + [ACP] + H+ | cytosol | 3.1.2.14 | - | 9159116
Fatty-Acyl-Acp Hydrolase | H2O + Octadecynoyl-ACP (N-C18:2ACP) <-> [ACP] + H+ + Octadecadienoate (N-C18:2) | cytosol | 3.1.2.14 | Olah [MGP_CAROLIEiJ_G0023135] | 9159116
Long-Chain-Fatty-Acid---Coa Ligase | ATP + CoA + palmitolate -> AMP + PPi + (2E)-hexadecenoyl-CoA | cytosol | 6.2.1.3 | Acsl3 [MGP_CAROLIEiJ_G0014312] or Acsl6 [MGP_CAROLIEiJ_G0016356] or LOC110284349 [MGP_CAROLIEiJ_G0021792] or Acsl5 [MGP_CAROLIEiJ_G0023083] or Slc27a2 [MGP_CAROLIEiJ_G0024238] or Acsl1 [MGP_CAROLIEiJ_G0031032] or Acsl4 [MGP_CAROLIEiJ_G0033465] | 8584017
Carnitine O-Palmitoyltransferase | L-carnitine + (2E)-hexadecenoyl-CoA <-> CoA + hexadecenoylcarnitine(9) | cytosol | 2.3.1.21 | Cpt1b [MGP_CAROLIEiJ_G0020170] or Cpt1a [MGP_CAROLIEiJ_G0022465] or Cpt1c [MGP_CAROLIEiJ_G0029685] | -
C161 Transport into the Mitochondria | hexadecenoylcarnitine(9) [cytosol] <-> hexadecenoylcarnitine(9) [mitochondria] | several | 2.3.1.21 | Slc25a20 [MGP_CAROLIEiJ_G0032701] | -
C161 Transport into the Mitochondria | CoA + hexadecenoylcarnitine(9) <-> (2E)-hexadecenoyl-CoA + L-carnitine | mitochondria | 2.3.1.21 | Cpt2 [MGP_CAROLIEiJ_G0026258] | -
Beta Oxidation Fatty Acid | (2E)-hexadecenoyl-CoA + 4 CoA + 3 FAD + 4 H2O + 4 NAD+ -> 4 acetyl-CoA + 3 FADH2 + 4 H+ + 4 NADH + octanoyl-CoA | mitochondria | 4.2.1.74 | Acadm [MGP_CAROLIEiJ_G0025752] or Acads [MGP_CAROLIEiJ_G0027614] | -
Acetyl Coenzyme A C-Acyltransferase | CoA + 3-Oxo-Cis-8-Tetradecenoyl Coenzyme A <-> acetyl-CoA + Cis-6-Dodecenoyl Coenzyme A | mitochondria | 2.3.1.16 | Acaa2 [MGP_CAROLIEiJ_G0022402] or Hadha [MGP_CAROLIEiJ_G0027052] or Hadhb [MGP_CAROLIEiJ_G0027053] | 10407780, 7775433
Acyl Coenzyme A Oxidase | O2 + Cis-6-Dodecenoyl Coenzyme A -> H2O2 + trans,cis-lauro-2,6-dienoyl-CoA | mitochondria | 1.3.3.6 | Acox1 [MGP_CAROLIEiJ_G0017434] | 11356164, 7775433
Beta Oxidation of Med/Long Chain Fatty Acid | 3 CoA + 3 FAD + 3 H2O + 3 NAD+ + octanoyl-CoA -> 4 acetyl-CoA + 3 FADH2 + 3 H+ + 3 NADH | mitochondria | 1.3.99.3 | Acadm [MGP_CAROLIEiJ_G0025752] or Acads [MGP_CAROLIEiJ_G0027614] | 2565344, 3035565
Trans-Oct-2-Enoyl Coenzyme A Reductase | NADP+ + octanoyl-CoA <-> (2E)-octenoyl-CoA + H+ + NADPH | mitochondria | 1.3.1.38 | Pecr [MGP_CAROLIEiJ_G0014241] or Mecr [MGP_CAROLIEiJ_G0026554] | 12654921
Acyl-CoA Oxidase | octanoyl-CoA + ubiquinone -> (2E)-octenoyl-CoA + ubiquinol | mitochondria | 1.3.3.6 | Acox1 [MGP_CAROLIEiJ_G0017434] or Acox3 [MGP_CAROLIEiJ_G0027149] | 17603022, 1774065, 3597357, 6240978, 7876265
Fatty Acid Beta Oxidation (C8->C6), Mitochondrial | CoA + FAD + H2O + NAD+ + octanoyl-CoA -> acetyl-CoA + FADH2 + H+ + hexanoyl-CoA + NADH | mitochondria | - | Acaa2 [MGP_CAROLIEiJ_G0022402] and Hadh [MGP_CAROLIEiJ_G0025638] and Acadm [MGP_CAROLIEiJ_G0025752] and Echs1 [MGP_CAROLIEiJ_G0030631] | 20195903, 20490924
Trans-Hex-2-Enoyl Coenzyme A Reductase | (2E)-hexenoyl-CoA + H+ + NADPH <-> hexanoyl-CoA + NADP+ | mitochondria | 1.3.1.38 | Pecr [MGP_CAROLIEiJ_G0014241] or Mecr [MGP_CAROLIEiJ_G0026554] | 12654921
Acyl-CoA Oxidase | hexanoyl-CoA + ubiquinone -> (2E)-hexenoyl-CoA + ubiquinol | mitochondria | 1.3.3.6 | Acox1 [MGP_CAROLIEiJ_G0017434] or Acox3 [MGP_CAROLIEiJ_G0027149] | 17603022, 1774065, 3597357, 6240978, 7876265
Fatty Acid Beta Oxidation (C6:1->C4:0), Mitochondrial | (2E)-hexenoyl-CoA + CoA + H2O + NAD+ -> acetyl-CoA + butyryl-CoA + H+ + NADH | mitochondria | - | Acaa2 [MGP_CAROLIEiJ_G0022402] and Hadh [MGP_CAROLIEiJ_G0025638] and Echs1 [MGP_CAROLIEiJ_G0030631] | 20195903, 20490924
Fatty Acid Beta Oxidation (C4->C2), Mitochondrial | butyryl-CoA + CoA + FAD + H2O + NAD+ -> 2 acetyl-CoA + FADH2 + H+ + NADH | mitochondria | - | Acaa2 [MGP_CAROLIEiJ_G0022402] and Hadh [MGP_CAROLIEiJ_G0025638] and Acads [MGP_CAROLIEiJ_G0027614] and Echs1 [MGP_CAROLIEiJ_G0030631] | 20195903, 20490924
Fatty Acid Beta Oxidation (C6->C4), Mitochondrial | CoA + FAD + H2O + hexanoyl-CoA + NAD+ -> acetyl-CoA + butyryl-CoA + FADH2 + H+ + NADH | mitochondria | - | Acaa2 [MGP_CAROLIEiJ_G0022402] and Hadh [MGP_CAROLIEiJ_G0025638] and Acadm [MGP_CAROLIEiJ_G0025752] and Echs1 [MGP_CAROLIEiJ_G0030631] | 20195903, 20490924
Acyl-Coenzyme A Hydrolase, Mitochondrial | H2O + hexanoyl-CoA -> CoA + H+ + Hexanoate (N-C6:0) | mitochondria | - | - | -
Trans-Hexadec-2-Enoyl Coenzyme A Reductase | NADP+ + palmitoyl-CoA <-> (2E)-hexadecenoyl-CoA + H+ + NADPH | mitochondria | 1.3.1.38 | Pecr [MGP_CAROLIEiJ_G0014241] or Mecr [MGP_CAROLIEiJ_G0026554] | 12654921
Transport of Octadecenoyl Coenzyme A into Mitochondrial Matrix | CoA + octadecenoylcarnitine(5) <-> L-carnitine + oleoyl-CoA | mitochondria | 2.3.1.21 | Cpt2 [MGP_CAROLIEiJ_G0026258] | 1528846, 1988962
Carnitine Transferase | (9E)-octadecenoylcarnitine + CoA <-> (2E)-octadecenoyl-CoA + L-carnitine | mitochondria | 2.6.1.1 | Cpt2 [MGP_CAROLIEiJ_G0026258] | -
Beta Oxidation Fatty Acid | (2E)-octadecenoyl-CoA + 5 CoA + 4 FAD + 5 H2O + 5 NAD+ -> 5 acetyl-CoA + 4 FADH2 + 5 H+ + 5 NADH + octanoyl-CoA | mitochondria | 4.2.1.74 | Acadm [MGP_CAROLIEiJ_G0025752] or Acads [MGP_CAROLIEiJ_G0027614] | -
Carnitine Transferase | CoA + hexacosanoylcarnitine <-> L-carnitine + hexacosanoyl-CoA | mitochondria | - | Cpt2 [MGP_CAROLIEiJ_G0026258] | -
Transport into the Mitochondria (Carnitine) | CoA + tetracosanoylcarnitine <-> L-carnitine + tetracosanoyl-CoA | mitochondria | - | Cpt2 [MGP_CAROLIEiJ_G0026258] | -
Carnitine Transferase | CoA + Alpha-Linolenyl Carnitine <-> L-carnitine + linolenoyl-CoA | mitochondria | - | Cpt2 [MGP_CAROLIEiJ_G0026258] | -
Carnitine Transferase | CoA + (15Z)-tetracosenoylcarnitine <-> L-carnitine + (15Z)-tetracosenoyl-CoA | mitochondria | 2.1.1.28 | Cpt2 [MGP_CAROLIEiJ_G0026258] | -
Carnitine Transferase | CoA + (9Z,12Z,15Z,18Z,21Z)-tetracosapentaenoylcarnitine <-> L-carnitine + (9Z,12Z,15Z,18Z,21Z)-tetracosapentaenoyl-CoA | mitochondria | - | Cpt2 [MGP_CAROLIEiJ_G0026258] | -
Carnitine Transferase | CoA + (6Z,9Z,12Z,15Z,18Z)-tetracosapentaenoylcarnitine <-> L-carnitine + (6Z,9Z,12Z,15Z,18Z)-tetracosapentaenoyl-CoA | mitochondria | - | Cpt2 [MGP_CAROLIEiJ_G0026258] | -
Carnitine Transferase | CoA + (9Z,12Z,15Z,18Z)-tetracosatetraenoylcarnitine <-> L-carnitine + (9Z,12Z,15Z,18Z)-tetracosatetraenoyl-CoA | mitochondria | 3.6.1.15 | Cpt2 [MGP_CAROLIEiJ_G0026258] | -
Active Transport | L-carnitine [mitochondria] + propanoyl-CoA [cytosol] <-> L-carnitine [cytosol] + propanoyl-CoA [mitochondria] | several | - | - | 12133002, 4475632, 5810070
Transport of Octadecenoyl Coenzyme A into Mitochondrial Matrix | L-carnitine + oleoyl-CoA <-> CoA + octadecenoylcarnitine(5) | cytosol | 2.3.1.21 | Cpt1b [MGP_CAROLIEiJ_G0020170] or Cpt1a [MGP_CAROLIEiJ_G0022465] or Cpt1c [MGP_CAROLIEiJ_G0029685] | 1988962
C181 Transport into the Mitochondria | octadecenoylcarnitine(5) [cytosol] <-> octadecenoylcarnitine(5) [mitochondria] | several | 2.3.1.21 | Slc25a20 [MGP_CAROLIEiJ_G0032701] | 14598172
Carnitine Octadecenoyl Transferase | CoA + octadecenoylcarnitine(5) <-> L-carnitine + oleoyl-CoA | cytosol | - | - | 21749716
Carnitine O-Palmitoyltransferase | (2E)-octadecenoyl-CoA + L-carnitine <-> (9E)-octadecenoylcarnitine + CoA | cytosol | 2.3.1.21 | Cpt1b [MGP_CAROLIEiJ_G0020170] or Cpt1a [MGP_CAROLIEiJ_G0022465] or Cpt1c [MGP_CAROLIEiJ_G0029685] | -
Transport of (9E)-Octadecenoylcarnitine, Mitochondrial | (9E)-octadecenoylcarnitine [cytosol] <-> (9E)-octadecenoylcarnitine [mitochondria] | several | 2.3.1.21 | Slc25a20 [MGP_CAROLIEiJ_G0032701] | -
Carnitine O-Palmitoyltransferase | L-carnitine + linolenoyl-CoA <-> CoA + Alpha-Linolenyl Carnitine | cytosol | 2.3.1.21 | Cpt1b [MGP_CAROLIEiJ_G0020170] or Cpt1a [MGP_CAROLIEiJ_G0022465] or Cpt1c [MGP_CAROLIEiJ_G0029685] | -
Transport into the Mitochondria (Carnitine) | Alpha-Linolenyl Carnitine [cytosol] <-> Alpha-Linolenyl Carnitine [mitochondria] | several | - | Slc25a20 [MGP_CAROLIEiJ_G0032701] | -
Production of Decanoylcarnitine | decanoyl-CoA + L-carnitine <-> CoA + Decanoyl Carnitine | cytosol | - | Cpt1b [MGP_CAROLIEiJ_G0020170] or Cpt1a [MGP_CAROLIEiJ_G0022465] or Cpt1c [MGP_CAROLIEiJ_G0029685] | 18767270, 18075239
Transport of Decanoyl Carnitine into Extra Cellular Space | Decanoyl Carnitine [cytosol] -> Decanoyl Carnitine [extracellular] | several | - | - | -
Production of Decenoylcarnitine | L-carnitine + Decenoyl Coenzyme A <-> CoA + Decenoyl Carnitine | cytosol | - | Cpt1b [MGP_CAROLIEiJ_G0020170] or Cpt1a [MGP_CAROLIEiJ_G0022465] or Cpt1c [MGP_CAROLIEiJ_G0029685] | 7551818
Transport of Decenoyl Carnitine into Extra Cellular Space | Decenoyl Carnitine [cytosol] -> Decenoyl Carnitine [extracellular] | several | - | - | -
Production of Decadienoylcarnitine | L-carnitine + Decadienoyl Coenzyme A <-> CoA + Decadienoyl Carnitine | cytosol | - | Cpt1b [MGP_CAROLIEiJ_G0020170] or Cpt1a [MGP_CAROLIEiJ_G0022465] or Cpt1c [MGP_CAROLIEiJ_G0029685] | 19578400
Transport of Decadienoyl Carnitine into the Extra Cellular Space | Decadienoyl Carnitine [cytosol] -> Decadienoyl Carnitine [extracellular] | several | - | - | 21215187
Production of Sebacoylcarnitine | L-carnitine + Sebacoyl Coenzyme A <-> CoA + Sebacoyl Carnitine | cytosol | - | Cpt1b [MGP_CAROLIEiJ_G0020170] or Cpt1a [MGP_CAROLIEiJ_G0022465] or Cpt1c [MGP_CAROLIEiJ_G0029685] | 20173117
Transport of Sebacoyl Carnitine into Cytosol | Sebacoyl Carnitine [peroxisome] <-> Sebacoyl Carnitine [cytosol] | several | - | Slc25a20 [MGP_CAROLIEiJ_G0032701] | -
Transport of Sebacoyl Carnitine into Extra Cellular Space | Sebacoyl Carnitine [cytosol] -> Sebacoyl Carnitine [extracellular] | several | - | - | 6959231, 3119938
Production of 3-Ohdecanoylcarnitinec | L-carnitine + (S)-hydroxydecanoyl-CoA <-> CoA + 3-Hydroxydecanoylcarnitine | cytosol | - | Cpt1b [MGP_CAROLIEiJ_G0020170] or Cpt1a [MGP_CAROLIEiJ_G0022465] or Cpt1c [MGP_CAROLIEiJ_G0029685] | -
Transport of 3-Hydroxydecanoyl Carnitine into Extra Cellular Space | 3-Hydroxydecanoylcarnitine [cytosol] -> 3-Hydroxydecanoylcarnitine [extracellular] | several | - | - | -
Production of Dodecanoylcarnitine | lauroyl-CoA + L-carnitine <-> CoA + Lauroyl Carnitine | cytosol | - | Cpt1b [MGP_CAROLIEiJ_G0020170] or Cpt1a [MGP_CAROLIEiJ_G0022465] or Cpt1c [MGP_CAROLIEiJ_G0029685] | 12828998, 9498103, 3955080
Transport of Lauroyl Carnitine into Extra Cellular Space | Lauroyl Carnitine [cytosol] -> Lauroyl Carnitine [extracellular] | several | - | - | 12828998, 9498103
Production of Dodecenoylcarnitine | L-carnitine + (2E)-dodecenoyl-CoA <-> CoA + Dodecenoyl Carnitine | cytosol | - | Cpt1b [MGP_CAROLIEiJ_G0020170] or Cpt1a [MGP_CAROLIEiJ_G0022465] or Cpt1c [MGP_CAROLIEiJ_G0029685] | 18678604
Transport of Dodecenoyl Carnitine into Extra Cellular Space | Dodecenoyl Carnitine [cytosol] -> Dodecenoyl Carnitine [extracellular] | several | - | - | -
Production of 3-Ohdodecanoylcarnitinec | L-carnitine + (S)-3-hydroxydodecanoyl-CoA <-> CoA + 3-Hydroxydodecanoylcarnitine | cytosol | - | Cpt1b [MGP_CAROLIEiJ_G0020170] or Cpt1a [MGP_CAROLIEiJ_G0022465] or Cpt1c [MGP_CAROLIEiJ_G0029685] | -
Transport of 3-Hydroxydodecanoyl Carnitine into Extra Cellular Space | 3-Hydroxydodecanoylcarnitine [cytosol] -> 3-Hydroxydodecanoylcarnitine [extracellular] | several | - | - | -
Production of Myristoylcarnitine | L-carnitine + myristoyl-CoA <-> CoA + tetradecanoylcarnitine | cytosol | - | Cpt1b [MGP_CAROLIEiJ_G0020170] or Cpt1a [MGP_CAROLIEiJ_G0022465] or Cpt1c [MGP_CAROLIEiJ_G0029685] | 19137688, 15653102, 12403251
Production of Tetradecenoylcarnitine | L-carnitine + Tetradecenoyl Coenzyme A <-> CoA + Tetradecenoyl Carnitine | cytosol | - | Cpt1b [MGP_CAROLIEiJ_G0020170] or Cpt1a [MGP_CAROLIEiJ_G0022465] or Cpt1c [MGP_CAROLIEiJ_G0029685] | 19327992, 18670371, 15466478, 11433098
Transport of Tetradecenoyl Carnitine into Extra Cellular Space | Tetradecenoyl Carnitine [cytosol] -> Tetradecenoyl Carnitine [extracellular] | several | - | - | -
Production of 3-Hydroxytetradecenoyl Carnitine | L-carnitine + 3-Hydroxy Tetradecenoyl-7 Coenzyme A <-> CoA + 3-Hydroxy Tetradecenoyl-7-Carnitine | cytosol | - | Cpt1b [MGP_CAROLIEiJ_G0020170] or Cpt1a [MGP_CAROLIEiJ_G0022465] or Cpt1c [MGP_CAROLIEiJ_G0029685] | 21281499
Excretion of 3-Hydroxy Tetradecenoyl-7-Carnitine | 3-Hydroxy Tetradecenoyl-7-Carnitine [cytosol] -> 3-Hydroxy Tetradecenoyl-7-Carnitine [extracellular] | several | - | - | 21281499
Production of Tetradecadienoylcarnitine | L-carnitine + Tetradecadienoyl Coenzyme A <-> CoA + Tetradecadienoyl Carnitine | cytosol | - | Cpt1b [MGP_CAROLIEiJ_G0020170] or Cpt1a [MGP_CAROLIEiJ_G0022465] or Cpt1c [MGP_CAROLIEiJ_G0029685] | 11433098
Transport of Tetradecadienoyl Carnitine into Extra Cellular Space | Tetradecadienoyl Carnitine [cytosol] -> Tetradecadienoyl Carnitine [extracellular] | several | - | - | -
Production of 3-Hydroxytetradeca Dienoyl Carnitine | L-carnitine + 3-Hydroxy Trans5,8Tetradecadienoyl Coenzyme A <-> CoA + 3-Hydroxy Trans5,8Tetradecadienoyl Carnitine | cytosol | - | Cpt1b [MGP_CAROLIEiJ_G0020170] or Cpt1a [MGP_CAROLIEiJ_G0022465] or Cpt1c [MGP_CAROLIEiJ_G0029685] | 21281499
Excretion of 3-Hydroxy Trans5,8Tetradecadienoyl Carnitine | 3-Hydroxy Trans5,8Tetradecadienoyl Carnitine [cytosol] -> 3-Hydroxy Trans5,8Tetradecadienoyl Carnitine [extracellular] | several | - | - | 21281499
Production of 3-Hydroxytetradecanoylcarnitine | L-carnitine + (S)-3-hydroxytetradecanoyl-CoA <-> CoA + 3-Hydroxy-Tetradecanoyl Carnitine | cytosol | - | Cpt1b [MGP_CAROLIEiJ_G0020170] or Cpt1a [MGP_CAROLIEiJ_G0022465] or Cpt1c [MGP_CAROLIEiJ_G0029685] | -
Transport of 3-Hydroxy-Tetradecanoyl Carnitine into Extra Cellular Space | 3-Hydroxy-Tetradecanoyl Carnitine [cytosol] -> 3-Hydroxy-Tetradecanoyl Carnitine [extracellular] | several | - | - | 20583174
Production of 3-Hydroxyhexadecenoylcarnitine | L-carnitine + 3-Hydroxyhexadecenoyl Coenzyme A <-> CoA + 3-Hydroxyhexadecenoylcarnitine | cytosol | - | Cpt1b [MGP_CAROLIEiJ_G0020170] or Cpt1a [MGP_CAROLIEiJ_G0022465] or Cpt1c [MGP_CAROLIEiJ_G0029685] | -
Transport of 3-Hydroxyhexadecenoyl Carnitine into Extra Cellular Space | 3-Hydroxyhexadecenoylcarnitine [cytosol] -> 3-Hydroxyhexadecenoylcarnitine [extracellular] | several | - | - | -
Production of 3-Hydroxy Hexadecadienoyl Carnitine | L-carnitine + 3-Hydroxy Trans7,10-Hexadecadienoyl Coenzyme A <-> CoA + 3-Hydroxy Trans7,10-Hexadecadienoyl Carnitine | cytosol | - | Cpt1b [MGP_CAROLIEiJ_G0020170] or Cpt1a [MGP_CAROLIEiJ_G0022465] or Cpt1c [MGP_CAROLIEiJ_G0029685] | 21281499
Excretion of 3-Hydroxy Trans7,10-Hexadecadienoyl Carnitine | 3-Hydroxy Trans7,10-Hexadecadienoyl Carnitine [cytosol] -> 3-Hydroxy Trans7,10-Hexadecadienoyl Carnitine [extracellular] | several | - | - | 21281499
Production of Hexadecanedioylcarnitine | L-carnitine + Hexadecanedioyl Coenzyme A <-> CoA + Hexadecanedioic Acid Mono-L-Carnitine Ester | cytosol | - | Cpt1b [MGP_CAROLIEiJ_G0020170] or Cpt1a [MGP_CAROLIEiJ_G0022465] or Cpt1c [MGP_CAROLIEiJ_G0029685] | 20173117
Transport of Hexadecanedioic Acid Mono-L-Carnitine Ester into Extra Cellular Space | Hexadecanedioic Acid Mono-L-Carnitine Ester [cytosol] -> Hexadecanedioic Acid Mono-L-Carnitine Ester [extracellular] | several | - | - | -
Production of 3-Hydroxyhexadecanoylcarnitinec | L-carnitine + 3-Hydroxyhexadecanoyl Coenzyme A <-> CoA + 3-Hydroxyhexadecanoylcarnitine | cytosol | - | Cpt1b [MGP_CAROLIEiJ_G0020170] or Cpt1a [MGP_CAROLIEiJ_G0022465] or Cpt1c [MGP_CAROLIEiJ_G0029685] | -
Transport of 3-Hydroxyhexadecanoyl Carnitine into Extra Cellular Space | 3-Hydroxyhexadecanoylcarnitine [cytosol] -> 3-Hydroxyhexadecanoylcarnitine [extracellular] | several | - | - | -
Production of 3-Hydroxyoctadecenoylcarnitinec | L-carnitine + 3-Hydroxyoctadecenoyl Coenzyme A <-> CoA + 3-Hydroxy-Octadecenoyl Carnitine | cytosol | - | Cpt1b [MGP_CAROLIEiJ_G0020170] or Cpt1a [MGP_CAROLIEiJ_G0022465] or Cpt1c [MGP_CAROLIEiJ_G0029685] | -
Transport of 3-Hydroxy-Octadecenoyl Carnitine into Extra Cellular Space | 3-Hydroxy-Octadecenoyl Carnitine [cytosol] -> 3-Hydroxy-Octadecenoyl Carnitine [extracellular] | several | - | - | -
Production of 3-Hydroxyoctadecadienoylcarnitine | L-carnitine + 3-Hydroxyoctadecadienoyl Coenzyme A <-> CoA + 3-Hydroxyoctadecadienoylcarnitine | cytosol | - | Cpt1b [MGP_CAROLIEiJ_G0020170] or Cpt1a [MGP_CAROLIEiJ_G0022465] or Cpt1c [MGP_CAROLIEiJ_G0029685] | -
Transport of 3-Hydroxyoctadecadienoyl Carnitine into Extra Cellular Space | 3-Hydroxyoctadecadienoylcarnitine [cytosol] -> 3-Hydroxyoctadecadienoylcarnitine [extracellular] | several | - | - | -
Production of 3-Hydroxyoctadecanoylcarnitine | L-carnitine + (S)-3-Hydroxyoctadecanoyl Coenzyme A <-> CoA + 3-Hydroxyoctadecanoyl Carnitine | cytosol | - | Cpt1b [MGP_CAROLIEiJ_G0020170] or Cpt1a [MGP_CAROLIEiJ_G0022465] or Cpt1c [MGP_CAROLIEiJ_G0029685] | 7977144
Transport of 3-Hydroxyoctadecanoyl Carnitine into Extra Cellular Space | 3-Hydroxyoctadecanoyl Carnitine [cytosol] -> 3-Hydroxyoctadecanoyl Carnitine [extracellular] | several | - | - | -
Production of 3-Hydroxybytyryl Carnitinec | L-carnitine + (R)-3-hydroxybutanoyl-CoA <-> CoA + 3-Hydroxy Butyryl Carnitine | cytosol | - | Cpt1b [MGP_CAROLIEiJ_G0020170] or Cpt1a [MGP_CAROLIEiJ_G0022465] or Cpt1c [MGP_CAROLIEiJ_G0029685] | 17442642
Transport of 3-Hydroxy Butyryl Carnitine into Extra Cellular Space | 3-Hydroxy Butyryl Carnitine [cytosol] -> 3-Hydroxy Butyryl Carnitine [extracellular] | several | - | - | 20157782, 11489939
Production of Isovalerylcarnitine | L-carnitine + isovaleryl-CoA <-> CoA + Isovaleryl Carnitine | cytosol | - | Cpt1b [MGP_CAROLIEiJ_G0020170] or Cpt1a [MGP_CAROLIEiJ_G0022465] or Cpt1c [MGP_CAROLIEiJ_G0029685] | 20807522, 20591710
Transport of Isovaleryl Carnitine into the Extra Cellular Space | Isovaleryl Carnitine [cytosol] -> Isovaleryl Carnitine [extracellular] | several | - | - | -
Production of Tiglylcarnitine | L-carnitine + tiglyl-CoA <-> CoA + Tiglyl Carnitine | cytosol | - | Cpt1b [MGP_CAROLIEiJ_G0020170] or Cpt1a [MGP_CAROLIEiJ_G0022465] or Cpt1c [MGP_CAROLIEiJ_G0029685] | 8930414, 14518824
Transport of Tiglyl Carnitine into the Extra Cellular Fluid | Tiglyl Carnitine [cytosol] -> Tiglyl Carnitine [extracellular] | several | - | - | 20157782
Production of Hexanoylcarnitine | hexanoyl-CoA + L-carnitine <-> CoA + Hexanoyl Carnitine | cytosol | - | Cpt1b [MGP_CAROLIEiJ_G0020170] or Cpt1a [MGP_CAROLIEiJ_G0022465] or Cpt1c [MGP_CAROLIEiJ_G0029685] | 8214594, 8496747, 8491807
Transport of Hexanoyl Carnitine into the Extra Cellular Fluid | Hexanoyl Carnitine [cytosol] -> Hexanoyl Carnitine [extracellular] | several | - | - | -
Production of Adipoylcarnitine | L-carnitine + Adipoyl Coenzyme A <-> CoA + Adipoyl Carnitine | cytosol | - | Cpt1b [MGP_CAROLIEiJ_G0020170] or Cpt1a [MGP_CAROLIEiJ_G0022465] or Cpt1c [MGP_CAROLIEiJ_G0029685] | -
Transport of Adipoyl Carnitine into Cytosol | Adipoyl Carnitine [peroxisome] <-> Adipoyl Carnitine [cytosol] | several | - | Slc25a20 [MGP_CAROLIEiJ_G0032701] | -
Transport of Adipoyl Carnitine into the Extra Cellular Fluid | Adipoyl Carnitine [cytosol] -> Adipoyl Carnitine [extracellular] | several | - | - | -
Production of Ocetenoylcarnitine | L-carnitine + Octenoyl Coenzyme A <-> CoA + Octenoyl Carnitine | cytosol | - | Cpt1b [MGP_CAROLIEiJ_G0020170] or Cpt1a [MGP_CAROLIEiJ_G0022465] or Cpt1c [MGP_CAROLIEiJ_G0029685] | -
Transport of Octenoyl Carnitine into the Extra Cellular Space | Octenoyl Carnitine [cytosol] -> Octenoyl Carnitine [extracellular] | several | - | - | -
Production of Suberylcarnitine | L-carnitine + Suberyl Coenzyme A <-> CoA + Suberyl Carnitine | cytosol | - | Cpt1b [MGP_CAROLIEiJ_G0020170] or Cpt1a [MGP_CAROLIEiJ_G0022465] or Cpt1c [MGP_CAROLIEiJ_G0029685] | -
Transport of Suberyl Carnitine into the Extra Cellular Space | Suberyl Carnitine [cytosol] -> Suberyl Carnitine [extracellular] | several | - | - | 6959231
Transport of Suberyl Carnitine into Cytosol | Suberyl Carnitine [peroxisome] <-> Suberyl Carnitine [cytosol] | several | - | Slc25a20 [MGP_CAROLIEiJ_G0032701] | -
Formation of Dodecanedioyl Carnitine | L-carnitine + Dodecanedioyl Coenzyme A <-> CoA + Dodecanedioyl Carnitine | cytosol | - | Cpt1b [MGP_CAROLIEiJ_G0020170] or Cpt1a [MGP_CAROLIEiJ_G0022465] or Cpt1c [MGP_CAROLIEiJ_G0029685] | -
Excretion of Dodecanedioyl Carnitine | Dodecanedioyl Carnitine [cytosol] -> Dodecanedioyl Carnitine [extracellular] | several | - | - | -
Transport of Dodecanedioyl Carnitine into Cytosol | Dodecanedioyl Carnitine [peroxisome] <-> Dodecanedioyl Carnitine [cytosol] | several | - | Slc25a20 [MGP_CAROLIEiJ_G0032701] | -
Malonylcoa->Malonylcarnitine | L-carnitine + malonyl-CoA <-> CoA + Malonyl Carnitine | cytosol | - | Cpt1b [MGP_CAROLIEiJ_G0020170] or Cpt1a [MGP_CAROLIEiJ_G0022465] or Cpt1c [MGP_CAROLIEiJ_G0029685] | 12651823, 18192268
Transport of Malonyl Carnitine into Extra Cellular Space | Malonyl Carnitine [cytosol] -> Malonyl Carnitine [extracellular] | several | - | - | -
Succ->C4Dcc | L-carnitine + succinyl-CoA <-> CoA + Succinyl Carnitine | cytosol | - | Cpt1b [MGP_CAROLIEiJ_G0020170] or Cpt1a [MGP_CAROLIEiJ_G0022465] or Cpt1c [MGP_CAROLIEiJ_G0029685] | 15060085
Transport of Succinyl Carnitine into Cytosol | Succinyl Carnitine [peroxisome] <-> Succinyl Carnitine [cytosol] | several | - | Slc25a20 [MGP_CAROLIEiJ_G0032701] | -
Transport of Succinyl Carnitine into the Extra Cellular Space | Succinyl Carnitine [cytosol] -> Succinyl Carnitine [extracellular] | several | - | - | -
Production of Glutaryl Carnitine | H+ + L-carnitine + glutaryl-CoA <-> CoA + Glutaryl Carnitine | cytosol | - | Cpt1b [MGP_CAROLIEiJ_G0020170] or Cpt1a [MGP_CAROLIEiJ_G0022465] or Cpt1c [MGP_CAROLIEiJ_G0029685] | 16602100
Transport of Glutaryl Carnitine into the Extra Cellular Fluid | Glutaryl Carnitine [cytosol] -> Glutaryl Carnitine [extracellular] | several | - | - | -
(3-Hydroxyisovalerylcoa->3-Hydroxyisovalerylcarnitine) | L-carnitine + 3-Hydroxyisovaleryl Coenzyme A <-> CoA + 3-Hydroxy-Isovaleryl Carnitine | cytosol | - | Cpt1b [MGP_CAROLIEiJ_G0020170] or Cpt1a [MGP_CAROLIEiJ_G0022465] or Cpt1c [MGP_CAROLIEiJ_G0029685] | -
Transport of 3-Hydroxy-Isovaleryl Carnitine into Extra Cellular Space | 3-Hydroxy-Isovaleryl Carnitine [cytosol] -> 3-Hydroxy-Isovaleryl Carnitine [extracellular] | several | - | - | -
Transport of 11-Octadecenoyl Carnitine into the Mitochondrial Matrix | L-carnitine + 11-Octadecenoyl Coenzyme A <-> CoA + 11-Octadecenoyl Carnitine | cytosol | - | Cpt1b [MGP_CAROLIEiJ_G0020170] or Cpt1a [MGP_CAROLIEiJ_G0022465] or Cpt1c [MGP_CAROLIEiJ_G0029685] | -
Transport of 11-Octadecenoyl Carnitine into the Mitochondrial Matrix | 11-Octadecenoyl Carnitine [cytosol] <-> 11-Octadecenoyl Carnitine [mitochondria] | several | - | Slc25a20 [MGP_CAROLIEiJ_G0032701] | -
Transport of 11-Octadecenoyl Carnitine into the Mitochondrial Matrix | CoA + 11-Octadecenoyl Carnitine <-> L-carnitine + 11-Octadecenoyl Coenzyme A | mitochondria | - | Cpt2 [MGP_CAROLIEiJ_G0026258] | -
Transport of Octadecenoyl Coenzyme A into Mitochondrial Matrix | CoA + Octadecenoyl Carnitine (Hypothetical, Position Of Double Bond Unknown) <-> L-carnitine + Octadecenoyl Coenzyme A | mitochondria | - | Cpt2 [MGP_CAROLIEiJ_G0026258] | -
Fatty Acid Beta Oxidation (C18:1->C18:1Oh), Mitochondrial | FAD + H2O + Octadecenoyl Coenzyme A -> FADH2 + 3-Hydroxyoctadecenoyl Coenzyme A | mitochondria | - | Acadvl [MGP_CAROLIEiJ_G0016614] and Hadha [MGP_CAROLIEiJ_G0027052] | 9510849
Transport of 3-Hydroxyoctadecenoylcoa from Mitochondria into the Cytosol | 3-Hydroxyoctadecenoyl Coenzyme A [mitochondria] <-> 3-Hydroxyoctadecenoyl Coenzyme A [cytosol] | several | - | Dbi [MGP_CAROLIEiJ_G0014520] | 20511713, 11859412, 16908521, 8001684
Beta Oxidation Fatty Acid | 5 CoA + 4 FAD + 5 H2O + 5 NAD+ + 11-Octadecenoyl Coenzyme A -> 5 acetyl-CoA + 4 FADH2 + 5 H+ + 5 NADH + octanoyl-CoA | mitochondria | 4.2.1.74 | Acadm [MGP_CAROLIEiJ_G0025752] or Acads [MGP_CAROLIEiJ_G0027614] | -
Fatty Acid Beta Oxidation (C18:1->C16:1), Mitochondrial | CoA + FAD + H2O + NAD+ + 11-Octadecenoyl Coenzyme A -> acetyl-CoA + FADH2 + H+ + NADH + palmitoleoyl-CoA | mitochondria | - | Acadvl [MGP_CAROLIEiJ_G0016614] and Hadha [MGP_CAROLIEiJ_G0027052] and Hadhb [MGP_CAROLIEiJ_G0027053] | 20195903, 20490924
Beta Oxidation Fatty Acid | 4 CoA + 3 FAD + 4 H2O + 4 NAD+ + palmitoleoyl-CoA -> 4 acetyl-CoA + 3 FADH2 + 4 H+ + 4 NADH + octanoyl-CoA | mitochondria | 4.2.1.74 | Acadm [MGP_CAROLIEiJ_G0025752] or Acads [MGP_CAROLIEiJ_G0027614] | -
Fatty Acid Beta Oxidation (C16:1->C14:1), Mitochondrial | CoA + FAD + H2O + NAD+ + palmitoleoyl-CoA -> acetyl-CoA + FADH2 + H+ + NADH + 7-Tetradecenoyl Coenzyme A | mitochondria | - | Acadvl [MGP_CAROLIEiJ_G0016614] and Hadha [MGP_CAROLIEiJ_G0027052] and Hadhb [MGP_CAROLIEiJ_G0027053] | 20195903, 20490924
Fatty Acid Beta Oxidation (C14:1->C12:1), Mitochondrial | CoA + FAD + H2O + NAD+ + 7-Tetradecenoyl Coenzyme A -> acetyl-CoA + FADH2 + H+ + NADH + 5-Dodecenoyl Coenzyme A | mitochondria | - | Acadvl [MGP_CAROLIEiJ_G0016614] and Hadha [MGP_CAROLIEiJ_G0027052] and Hadhb [MGP_CAROLIEiJ_G0027053] | 20195903, 20490924
Fatty Acid Beta Oxidation (C12:1->C10:1), Mitochondrial | CoA + FAD + H2O + NAD+ + 5-Dodecenoyl Coenzyme A -> acetyl-CoA + FADH2 + H+ + NADH + trans-3-decenoyl-CoA | mitochondria | - | Acaa2 [MGP_CAROLIEiJ_G0022402] and Hadh [MGP_CAROLIEiJ_G0025638] and Acadm [MGP_CAROLIEiJ_G0025752] and Echs1 [MGP_CAROLIEiJ_G0030631] | 20195903, 20490924
Fatty Acid Beta Oxidation (C14:1->C14:1Oh), Mitochondrial | FAD + H2O + 7-Tetradecenoyl Coenzyme A -> FADH2 + 3-Hydroxy Tetradecenoyl-7 Coenzyme A | mitochondria | - | Acadvl [MGP_CAROLIEiJ_G0016614] and Hadha [MGP_CAROLIEiJ_G0027052] | 21281499
Transport of 3-Hydroxytetradecenoyl Coenzyme A from Mitochondria into Cytosol | 3-Hydroxy Tetradecenoyl-7 Coenzyme A [mitochondria] <-> 3-Hydroxy Tetradecenoyl-7 Coenzyme A [cytosol] | several | - | Dbi [MGP_CAROLIEiJ_G0014520] | 20511713, 11859412, 16908521, 8001684
Production of 3-Hydroxyhexadecenoylcoa | FAD + H2O + palmitoleoyl-CoA -> FADH2 + 3-Hydroxyhexadecenoyl Coenzyme A | mitochondria | - | Acadvl [MGP_CAROLIEiJ_G0016614] and Hadha [MGP_CAROLIEiJ_G0027052] | 9510849
Transport of 3-Hydroxyhexadecenoylcoa from Mitochondria into the Cytosol | 3-Hydroxyhexadecenoyl Coenzyme A [mitochondria] <-> 3-Hydroxyhexadecenoyl Coenzyme A [cytosol] | several | - | Dbi [MGP_CAROLIEiJ_G0014520] | 20511713, 11859412, 16908521, 8001684
Transport of Octadecenoyl Coenzyme A into Mitochondrial Matrix | L-carnitine + Octadecenoyl Coenzyme A <-> CoA + Octadecenoyl Carnitine (Hypothetical, Position Of Double Bond Unknown) | cytosol | - | Cpt1b [MGP_CAROLIEiJ_G0020170] or Cpt1a [MGP_CAROLIEiJ_G0022465] or Cpt1c [MGP_CAROLIEiJ_G0029685] | -
Transport of Octadecenoyl Coenzyme A into Mitochondrial Matrix | Octadecenoyl Carnitine (Hypothetical, Position Of Double Bond Unknown) [cytosol] <-> Octadecenoyl Carnitine (Hypothetical, Position Of Double Bond Unknown) [mitochondria] | several | - | Slc25a20 [MGP_CAROLIEiJ_G0032701] | -
Beta Oxidation of Fatty Acid | 5 CoA + 2 FAD + 5 H2O + linolenoyl-CoA + 5 NAD+ -> 5 acetyl-CoA + 2 FADH2 + 5 H+ + 5 NADH + octanoyl-CoA | mitochondria | 4.2.1.74 | Acadm [MGP_CAROLIEiJ_G0025752] or Acads [MGP_CAROLIEiJ_G0027614] | -
Fatty Acid Beta Oxidation (C18:3->C16:3), Mitochondrial | CoA + FAD + H2O + linolenoyl-CoA + NAD+ -> acetyl-CoA + FADH2 + H+ + NADH + 7,10,13-Hexadecatrienoyl Coenzyme A | mitochondria | - | Acadvl [MGP_CAROLIEiJ_G0016614] and Hadha [MGP_CAROLIEiJ_G0027052] and Hadhb [MGP_CAROLIEiJ_G0027053] | 20195903, 20490924
Fatty Acid Beta Oxidation (C16:3->C14:3), Mitochondrial | CoA + FAD + H2O + NAD+ + 7,10,13-Hexadecatrienoyl Coenzyme A -> acetyl-CoA + FADH2 + H+ + NADH + 5,8,11-Tetradecatrienoyl Coenzyme A | mitochondria | - | Acadvl [MGP_CAROLIEiJ_G0016614] and Hadha [MGP_CAROLIEiJ_G0027052] and Hadhb [MGP_CAROLIEiJ_G0027053] | 20195903, 20490924
Fatty Acid Beta Oxidation (C14:3->C12:3), Mitochondrial | CoA + FAD + H2O + NAD+ + 5,8,11-Tetradecatrienoyl Coenzyme A -> acetyl-CoA + FADH2 + H+ + NADH + 3,6,9-Dodecatrienoyl Coenzyme A | mitochondria | - | Acadvl [MGP_CAROLIEiJ_G0016614] and Hadha [MGP_CAROLIEiJ_G0027052] and Hadhb [MGP_CAROLIEiJ_G0027053] | 20195903, 20490924
Isomerization (C12:3), Mitochondrial | 3,6,9-Dodecatrienoyl Coenzyme A -> 2,6,9-Dodecatrienoyl Coenzyme A | mitochondria | - | MGP_CAROLIEiJ_G0021183 | -
Fatty Acid Beta Oxidation (C12:3->C10:2), Mitochondrial | CoA + H2O + NAD+ + 2,6,9-Dodecatrienoyl Coenzyme A -> acetyl-CoA + H+ + NADH + 4,7-Decadienoyl Coenzyme A | mitochondria | - | Acaa2 [MGP_CAROLIEiJ_G0022402] and Hadh [MGP_CAROLIEiJ_G0025638] and Echs1 [MGP_CAROLIEiJ_G0030631] | 20195903, 20490924

Subsystem: Fatty acid oxidation